Phospholipid metabolism in Gordonia alkanivorans CGMCC 6845

Class: Lipid metabolism. Proteins placed by automatic annotation (unreviewed entries).

Other members. Genes: V525_18075 (W9D7Z1), V525_05685 (W9DEC2)
